Organism: Sulfitobacter undariae. Proteins placed by automatic annotation (unreviewed entries).

Sub-pathway: L-leucine from 3-methyl-2-oxobutanoate
Step 1 of 4: 2-isopropylmalate synthase (EC 2.3.3.13). Genes: leuA (GGR95_002423, A0A7W6H2G0)
  3-methyl-2-oxobutanoate + acetyl-CoA + H2O = (2S)-2-isopropylmalate + CoA + H(+) [RHEA:21524]
Step 2 of 4: 3-isopropylmalate dehydratase (EC 4.2.1.33). Genes: leuD (GGR95_000007, A0A7W6GZ99), leuC (GGR95_000008, A0A7W6H086)
  (2R,3S)-3-isopropylmalate = (2S)-2-isopropylmalate [RHEA:32287]
Step 3 of 4: 3-isopropylmalate dehydrogenase (EC 1.1.1.85). Genes: leuB (GGR95_000004, A0A7W6E5F7)
  (2R,3S)-3-isopropylmalate + NAD(+) = 4-methyl-2-oxopentanoate + CO2 + NADH [RHEA:32271]
Step 4 of 4: branched-chain-amino-acid transaminase (EC 2.6.1.42). Genes: ilvE (GGR95_001672, A0A7W6E5U3)
  L-valine + 2-oxoglutarate = 3-methyl-2-oxobutanoate + L-glutamate [RHEA:24813]
  L-leucine + 2-oxoglutarate = 4-methyl-2-oxopentanoate + L-glutamate [RHEA:18321]
  L-isoleucine + 2-oxoglutarate = (S)-3-methyl-2-oxopentanoate + L-glutamate [RHEA:24801]

Pathway: L-leucine biosynthesis (amino-acid biosynthesis) in Sulfitobacter undariae.
